Organism: Bacillus timonensis. Proteins placed by automatic annotation (unreviewed entries).

Sub-pathway: protein N(6)-(lipoyl)lysine from lipoate
Step 1 of 2: lipoate--protein ligase (EC 6.3.1.20). Genes: E1I69_10640 (A0A4V3V7U2)
  L-lysyl-[lipoyl-carrier protein] + (R)-lipoate + ATP = N(6)-[(R)-lipoyl]-L-lysyl-[lipoyl-carrier protein] + AMP + diphosphate + H(+) [RHEA:49288]

Pathway: protein lipoylation via exogenous pathway (protein modification) in Bacillus timonensis.
